EMBL GEMs Marinomonas posidonica IVIA Po 181: Folate Metabolism
Organism: Marinomonas posidonica IVIA Po 181
9 reactions and 11 genes.
The model file names no subsystems; reactions are grouped by the subsystem or pathway that their identifiers have in BiGG, VMH, KEGG or MetaCyc, so a group may be only a fragment of its pathway.

1. Dihydrofolate reductase (DHFOR2)
   7,8-Dihydrofolate + NADP+ ⇌ NADPH + Folate  (cytosol)
   Genes: WP_013795161.1

2. Glycolaldehyde dehydrogenase (GCALDD), EC 1.2.1.21
   Glycolaldehyde + H2O + NAD+ → Glycolate + 2 H+ + NADH  (cytosol)
   Genes: WP_013796884.1 or WP_013797936.1

3. 2-amino-4-hydroxy-6-hydroxymethyldihydropteridine diphosphokinase (HPPK)
   ATP + 2 Amino 4 hydroxy 6 hydroxymethyl 7 8 dihydropteridine → AMP + H+ + 2 Amino 4 hydroxy 6 hydroxymethyl 7 8 dihydropteridine diphosphate  (cytosol)
   Genes: WP_013794848.1

4. Dihydropteroate synthase (FOLD3), EC 2.5.1.15
   4-Aminobenzoate + 2 Amino 4 hydroxy 6 hydroxymethyl 7 8 dihydropteridine diphosphate → Dihydropteroate + Diphosphate  (cytosol)
   Genes: WP_013797351.1

5. Methylenetetrahydrofolate dehydrogenase (NADP) (MTHFD), EC 1.5.1.5
   5,10-Methylenetetrahydrofolate + NADP+ ⇌ 5,10-Methenyltetrahydrofolate + NADPH  (cytosol)
   Genes: WP_013797011.1

6. Methenyltetrahydrofolate cyclohydrolase (MTHFC), EC 3.5.4.9
   H2O + 5,10-Methenyltetrahydrofolate ⇌ 10-Formyltetrahydrofolate + H+  (cytosol)
   Genes: WP_013797011.1

7. Formyltetrahydrofolate deformylase (FTHFD), EC 3.5.1.10
   10-Formyltetrahydrofolate + H2O → Formate + H+ + 5,6,7,8-Tetrahydrofolate  (cytosol)
   Genes: WP_013795826.1 or WP_013796585.1 or WP_013797012.1

8. Tetrahydrofolate aminomethyltransferase (THFAT), EC 2.1.2.10
   H2O + 5,10-Methenyltetrahydrofolate → 5-Formyltetrahydrofolate + H+  (cytosol)
   Genes: WP_013796195.1

9. Aminomethyltransferase (FOMETRi), EC 2.1.2.10
   5-Formyltetrahydrofolate + H+ → H2O + 5,10-Methenyltetrahydrofolate  (cytosol)
   Genes: WP_013797221.1